A KEGG organism pathway
Organism: Yersinia rochesterensis (Prokaryotes > Bacteria > Enterobacteria > Yersinia)
Derived from the reference map by orthology, which does not show that the pathway is active here.

[Genes]
  CH54_1777: D-alanine--D-alanine ligase family protein [K01921; EC 6.3.2.4]
  CH54_3593: D-alanine--D-alanine ligase family protein [K01921; EC 6.3.2.4]
  alr (CH54_587): alanine racemase [K01775; EC 5.1.1.1]
  alr (CH54_2936): alanine racemase [K01775; EC 5.1.1.1]
  murF (CH54_1783): UDP-N-acetylmuramoyl-tripeptide--D-alanyl-D-alanine ligase family protein [K01929; EC 6.3.2.10]
  mraY (CH54_1782): phospho-N-acetylmuramoyl-pentapeptide-transferase [K01000; EC 2.7.8.13]
  murG (CH54_1779): undecaprenyldiphospho-muramoylpentapeptide beta-N-acetylglucosaminyltransferase [K02563; EC 2.4.1.227]

Name of this pathway: Vancomycin resistance - Yersinia rochesterensis
KEGG pathway ykr01502
Class: Human Diseases > Drug resistance: antimicrobial
